Methionine and cysteine metabolism in Anaerostipes caccae ERR2221232
Subsystem of AGORA2 Anaerostipes caccae ERR2221232, a genome-scale metabolic model of Anaerostipes caccae ERR2221232, version 2.01. It holds 12 reactions and 13 genes.

1. S-adenosylhomocysteine nucleosidase reversible, EC 3.2.2.9
   S-Adenosyl-L-homocysteine + Water <-> Adenine + S-Ribosyl-L-homocysteine  (cytosol)
   Genes: (ERR2221232.contigs.RAST.CDS.2166 or ERR2221232.contigs.RAST.CDS.1712) and (ERR2221232.contigs.RAST.CDS.2166 or ERR2221232.contigs.RAST.CDS.1712)

2. S-ribosylhomocysteine cleavage enzyme, EC 4.4.1.21
   S-Ribosyl-L-homocysteine -> 4,5-dihydroxy-2,3-pentanedione + L-homocysteine  (cytosol)
   Genes: ERR2221232.contigs.RAST.CDS.3367

3. O-Acetyl-L-homoserine acetate-lyase, EC 2.5.1.49
   O-Acetyl-L-homoserine + Reduced thioredoxin + thiosulfate(2-) <-> Acetate + proton + L-homocysteine + Sulfite + Oxidized thioredoxin  (cytosol)
   Genes: ERR2221232.contigs.RAST.CDS.1674 or ERR2221232.contigs.RAST.CDS.770

4. cysteine synthase (Thiosulfate), EC 2.5.1.47
   O-Acetyl-L-serine + Reduced thioredoxin + thiosulfate(2-) <-> Acetate + L-cysteine + proton + Sulfite + Oxidized thioredoxin  (cytosol)
   Genes: ERR2221232.contigs.RAST.CDS.1926

5. 5-MethyltetrahydrofolateL-homocysteine S-methyltransferase, EC 2.1.1.13
   5-Methyltetrahydrofolate + L-homocysteine <-> proton + L-methionine + 5,6,7,8-Tetrahydrofolate  (cytosol)
   Genes: ERR2221232.contigs.RAST.CDS.1677 or ERR2221232.contigs.RAST.CDS.1676

6. Methionine Adenosyltransferase, EC 2.5.1.6
   ATP + Water + L-methionine -> S-Adenosyl-L-methionine + hydrogenphosphate + Diphosphate  (cytosol)
   Genes: ERR2221232.contigs.RAST.CDS.1178

7. O-acetylhomoserine (thiol)-lyase, EC 2.5.1.49
   O-Acetyl-L-homoserine + Hydrogen sulfide -> Acetate + proton + L-homocysteine  (cytosol)
   Genes: ERR2221232.contigs.RAST.CDS.770 or ERR2221232.contigs.RAST.CDS.1674

8. homoserine O-succinyltransferase, EC 2.3.1.46
   L-homoserine + Succinyl-CoA -> Coenzyme A + O-Succinyl-L-homoserine  (cytosol)
   Genes: ERR2221232.contigs.RAST.CDS.3033

9. O-succinylhomoserine lyase (H2S), irreversible, EC 4.2.99.9
   Hydrogen sulfide + O-Succinyl-L-homoserine -> proton + L-homocysteine + Succinate  (cytosol)
   Genes: ERR2221232.contigs.RAST.CDS.770 or ERR2221232.contigs.RAST.CDS.1674

10. Serine acetyltransferase (EC 2.3.1.30)
   Acetyl-CoA + L-serine -> O-Acetyl-L-serine + Coenzyme A  (cytosol)
   Genes: ERR2221232.contigs.RAST.CDS.874

11. cysteine synthase, EC 2.5.1.47
   O-Acetyl-L-serine + Hydrogen sulfide -> Acetate + L-cysteine + proton  (cytosol)
   Genes: ERR2221232.contigs.RAST.CDS.1926

12. L-Serine Ammonia-Lyase Ec:4.3.1.17
   L-serine -> Ammonium + Pyruvate  (cytosol)
   Genes: ERR2221232.contigs.RAST.CDS.2964 and ERR2221232.contigs.RAST.CDS.2963